Organism: Dioscorea dumetorum
Source: MapMan bin assignment (PLAZA 5.0)

Acyl CoA oxidase (3):
DDU256G0263, DDU550G0290, DDU556G0469

Multifunctional enzyme (5):
DDU420G0016, DDU556G0948, DDU256G0096, DDU479G0156, DDU440G0190

3-ketoacyl-CoA thiolase (3):
DDU407G0534, DDU642G0005, DDU689G0102

MapMan bin: Lipid metabolism > lipid degradation > fatty acid degradation > core beta-oxidation
Identifier: 5.7.3.2
Parent bin: Lipid metabolism > lipid degradation > fatty acid degradation
Child terms with annotated genes: Lipid metabolism > lipid degradation > fatty acid degradation > core beta-oxidation > acyl CoA oxidase (ACX) (3); Lipid metabolism > lipid degradation > fatty acid degradation > core beta-oxidation > multifunctional enzyme (MFP) (5); Lipid metabolism > lipid degradation > fatty acid degradation > core beta-oxidation > 3-ketoacyl-CoA thiolase (KAT) (3)
